MapMan bin: DNA damage response > nucleotide excision repair (NER) > global genome nucleotide excision repair (GG-NER) > multifunctional centrin (CEN1/2)
Species: Populus trichocarpa
Database: MapMan bin assignment (PLAZA 5.0)
Identifier: 14.6.1.1
Parent bin: DNA damage response > nucleotide excision repair (NER) > global genome nucleotide excision repair (GG-NER)

Genes assigned to this bin (1):
- LOC7476380 (caltractin)
